Pathway: RNA degradation - Nitrosotalea devaniterrae
KEGG pathway ndv03018
Organism: Nitrosotalea devaniterrae (Prokaryotes > Archaea > Nitrososphaerota > Nitrosotalea)
Projected from a reference pathway through KEGG orthologs, so not all of it need apply to this organism.
Class: Genetic Information Processing > Folding, sorting and degradation

Genes
NDEV_1934: RNA-binding protein (Consists of S1 domain and a Zn-ribbon domain)-like protein [K07573]
rrp (NDEV_0386): Exosome complex component Rrp4 [K03679]
rrp (NDEV_0388): Exosome complex component Rrp42 [K12589]
rrp (NDEV_0387): Exosome complex component Rrp41 [K11600]
eno (NDEV_0284): Enolase [K01689; EC 4.2.1.11]
NDEV_0184: DEAD/DEAH box helicase domain protein [K05592; EC 5.6.2.7]
dnaK (NDEV_1907): Chaperone protein DnaK [K04043]
